Phytohormone action > signalling peptides > CRP (cysteine-rich-peptide) category
Cucumis sativus L., MapMan bin assignment (PLAZA 5.0)

Identifier: 11.10.2
Parent bin: Phytohormone action > signalling peptides
Child terms with annotated genes: Phytohormone action > signalling peptides > CRP (cysteine-rich-peptide) category > GASA/GAST-peptide activity (9); Phytohormone action > signalling peptides > CRP (cysteine-rich-peptide) category > STIG1-peptide activity (4); Phytohormone action > signalling peptides > CRP (cysteine-rich-peptide) category > EPF/EPFL-peptide activity (17); Phytohormone action > signalling peptides > CRP (cysteine-rich-peptide) category > RALF/RALFL-peptide activity (38); Phytohormone action > signalling peptides > CRP (cysteine-rich-peptide) category > EC1-peptide activity (3)

Phytohormone action > signalling peptides > CRP (cysteine-rich-peptide) category > GASA/GAST-peptide activity (9):
CsaV3_6G043760, CsaV3_1G008270, CsaV3_3G045860, CsaV3_3G042060, CsaV3_4G000520, CsaV3_3G042990, CsaV3_2G029490, CsaV3_3G041480, CsaV3_2G026300

Phytohormone action > signalling peptides > CRP (cysteine-rich-peptide) category > STIG1-peptide activity (4):
CsaV3_1G010310 CsaV3_3G004660 CsaV3_1G010320 CsaV3_1G010450

Phytohormone action > signalling peptides > CRP (cysteine-rich-peptide) category > EPF/EPFL-peptide activity (17):
- CsaV3_4G001720
- CsaV3_7G007840
- CsaV3_1G030270
- CsaV3_2G030600
- CsaV3_4G001570
- CsaV3_6G045330
- CsaV3_6G044450
- CsaV3_7G032450
- CsaV3_4G036080
- CsaV3_6G015660
- CsaV3_7G026610
- CsaV3_2G013420
- CsaV3_3G043680
- CsaV3_1G036650
- CsaV3_5G014240
- CsaV3_3G012930
- CsaV3_7G004320

Phytohormone action > signalling peptides > CRP (cysteine-rich-peptide) category > RALF/RALFL-peptide activity (38):
CsaV3_5G015240, CsaV3_1G045440, CsaV3_7G021300, CsaV3_4G027260, CsaV3_5G038600, CsaV3_6G052410, CsaV3_2G017290, CsaV3_2G013040, CsaV3_3G044450, CsaV3_4G010240, CsaV3_2G003980, CsaV3_3G010700, CsaV3_3G017400, CsaV3_7G021310, CsaV3_4G010220, CsaV3_3G023270, CsaV3_6G022040, CsaV3_2G035480, CsaV3_5G038610, CsaV3_7G033020, CsaV3_6G017390, CsaV3_5G029710, CsaV3_UNG233300, CsaV3_4G000650, CsaV3_3G015740,
CsaV3_7G004400, CsaV3_6G041870, CsaV3_4G010210, CsaV3_2G006630, CsaV3_2G035490, CsaV3_6G017190, CsaV3_4G010200, CsaV3_6G043640, CsaV3_5G006540, CsaV3_1G002570, CsaV3_1G042460, CsaV3_5G015230, CsaV3_5G015270

Phytohormone action > signalling peptides > CRP (cysteine-rich-peptide) category > EC1-peptide activity (3):
CsaV3_6G005210 CsaV3_1G013940 CsaV3_6G002570
